Protoheme biosynthesis in Modicisalibacter xianhensis

Class: Porphyrin-containing compound metabolism. Proteins placed by automatic annotation (unreviewed entries).

Sub-pathway: protoheme from protoporphyrin-IX
Step 1 of 1: protoporphyrin ferrochelatase (EC 4.98.1.1); coproporphyrin ferrochelatase (EC 4.99.1.9). Genes: hemH (SAMN04487959_11251, A0A1I3DVZ1)
  heme b + 2 H(+) = protoporphyrin IX + Fe(2+) [RHEA:22584]
  Fe-coproporphyrin III + 2 H(+) = coproporphyrin III + Fe(2+) [RHEA:49572]

Not placed at a step:
Other members. Genes: SAMN04487959_106203 (A0A1I3BGI0)
